# Secondary Metabolites: Threonine Biosynthesis from Aspartate (SMP0443732)

Organism: Alistipes finegoldii DSM 17242
Category: Metabolite Pathway / Metabolic
Propagated by homology from SMP0000992

## Description
The biosynthesis of threonine starts with L-aspartic acid being phosphorylated by an ATP driven Aspartate kinase resulting in an a release of an ADP and an L-aspartyl-4-phosphate. This compound interacts with a hydrogen ion through an NADPH driven aspartate semialdehyde dehydrogenase resulting in the release of a phosphate, an NADP and a L-aspartate-semialdehyde.The latter compound interacts with a hydrogen ion through a NADPH driven aspartate kinase / homoserine dehydrogenase resulting in the release of an NADP and a L-homoserine. L-homoserine is phosphorylated through an ATP driven homoserine kinase resulting in the release of an ADP, a hydrogen ion and a O-phosphohomoserine. The latter compound then interacts with a water molecule threonine synthase resulting in the release of a phosphate and an L-threonine.

## Compounds and other labels in the diagram
Adenosine diphosphate; Adenosine triphosphate; Aspartate; Hydrogen Ion; L-2,3-Dihydrodipicolinate; L-Aspartate-semialdehyde; L-Aspartic acid; L-Aspartyl-4-phosphate; L-Homoserine; L-Threonine; NADP; NADPH; O-Phosphohomoserine; Phosphate; Pyruvic acid; Water